# beta-Alanine metabolism - Isosphaera pallida
KEGG pathway ipa00410
Organism: Isosphaera pallida (Prokaryotes > Bacteria > Planctomycetota > Isosphaera)
The steps and any description are KEGG's general ones. This genome's genes are matched to them by orthology.
Class: Metabolism > Metabolism of other amino acids

Reactions:
- beta-Alanine <=> 3-Oxopropanoate. beta-Alanine + 2-Oxoglutarate <=> 3-Oxopropanoate + L-Glutamate (R00908, EC 2.6.1.19). Catalysed by 4-aminobutyrate aminotransferase: Isop_2345.
- beta-Alanine => Pantothenate. ATP + (R)-Pantoate + beta-Alanine <=> AMP + Diphosphate + Pantothenate (R02473, EC 6.3.2.1). Catalysed by pantoate--beta-alanine ligase: Isop_0885.
- L-Aspartate => beta-Alanine. L-Aspartate <=> beta-Alanine + CO2 (R00489, EC 4.1.1.11). Catalysed by aspartate 1-decarboxylase: Isop_0884.
- 3-Aminopropanal => beta-Alanine. 3-Aminopropanal + NAD+ + H2O <=> beta-Alanine + NADH + H+ (R00904, EC 1.2.1.3). Catalysed by aldehyde dehydrogenase (NAD+): Isop_1288.
- 4-Aminobutyraldehyde => 4-Aminobutanoate. 4-Aminobutyraldehyde + NAD+ + H2O <=> 4-Aminobutanoate + NADH + H+ (R02549, EC 1.2.1.3). Catalysed by aldehyde dehydrogenase (NAD+): Isop_1288.
